Lelliottia_amnigena_S37_bc37__testmultiplegenomes_RAST_fbamodel_SEED_model (TheMEMOLab/SalmonMicrobialGenomeAtlas_SMGA): Thiamine metabolism
Organism: Lelliottia amnigena
9 reactions and 10 genes.
The model file names no subsystems; reactions are grouped by the subsystem or pathway that their identifiers have in BiGG, VMH, KEGG or MetaCyc, so a group may be only a fragment of its pathway.

1. ATP:4-amino-5-hydroxymethyl-2-methylpyrimidine 5-phosphotransferase, EC 2.7.1.49
   ATP + Toxopyrimidine → ADP + H+ + 4-Amino-5-phosphomethyl-2-methylpyrimidine  (cytosol_0)
   Genes: Lelliottia_amnigena_S37_bc37__testmultiplegenomes.RAST.CDS.4875

2. ATP:4-amino-2-methyl-5-phosphomethylpyrimidine phosphotransferase, EC 2.7.4.7
   ATP + H+ + 4-Amino-5-phosphomethyl-2-methylpyrimidine → ADP + 4-Amino-2-methyl-5-diphosphomethylpyrimidine  (cytosol_0)
   Genes: Lelliottia_amnigena_S37_bc37__testmultiplegenomes.RAST.CDS.4875

3. 2 methyl 4 amino 5 hydroxymethylpyrimidine diphosphate 4 methyl 5 2 phosphoethyl thiazole 2 methyl 4 aminopyridine 5 methenyltransferase, EC 2.5.1.3
   4-Methyl-5--2-phosphoethyl-thiazole + 4-Amino-2-methyl-5-diphosphomethylpyrimidine → PPi + Thiamine phosphate  (cytosol_0)
   Genes: Lelliottia_amnigena_S37_bc37__testmultiplegenomes.RAST.CDS.1374

4. ATP:thiamin-phosphate phosphotransferase, EC 2.7.4.16
   ATP + H+ + Thiamine phosphate → ADP + TPP  (cytosol_0)
   Genes: Lelliottia_amnigena_S37_bc37__testmultiplegenomes.RAST.CDS.375

5. thiamine phosphate diphosphorylase, EC 2.5.1.3
   2 H+ + 4-Amino-2-methyl-5-diphosphomethylpyrimidine + 2-(2-Carboxy-4-methylthiazol-5-yl)ethyl phosphate → CO2 + PPi + Thiamine phosphate  (cytosol_0)
   Genes: Lelliottia_amnigena_S37_bc37__testmultiplegenomes.RAST.CDS.1374

6. thiC gene name, EC 4.1.99.17
   S-Adenosyl-L-methionine + AIR ⇌ Formate + L-Methionine + H+ + CO + 4-Amino-5-phosphomethyl-2-methylpyrimidine + 5'-Deoxyadenosine  (cytosol_0)
   Genes: Lelliottia_amnigena_S37_bc37__testmultiplegenomes.RAST.CDS.1372 or Lelliottia_amnigena_S37_bc37__testmultiplegenomes.RAST.CDS.1373

7. 1-Deoxy-D-xylulose-5-phosphate pyruvate-lyase (carboxylating), EC 2.2.1.7
   Pyruvate + H+ + Glyceraldehyde3-phosphate → CO2 + 1-deoxy-D-xylulose5-phosphate  (cytosol_0)
   Genes: Lelliottia_amnigena_S37_bc37__testmultiplegenomes.RAST.CDS.373 or Lelliottia_amnigena_S37_bc37__testmultiplegenomes.RAST.CDS.372

8. ATP:4-methyl-5-(2-hydroxyethyl)-thiazole 2-phosphotransferase, EC 2.7.1.50
   ATP + 4-Methyl-5--2-hydroxyethyl-thiazole → ADP + H+ + 4-Methyl-5--2-phosphoethyl-thiazole  (cytosol_0)
   Genes: Lelliottia_amnigena_S37_bc37__testmultiplegenomes.RAST.CDS.4876

9. ATP:thiamine phosphotransferase, EC 2.7.1.89
   ATP + Thiamin → ADP + H+ + Thiamine phosphate  (cytosol_0)
   Genes: Lelliottia_amnigena_S37_bc37__testmultiplegenomes.RAST.CDS.6839 or Lelliottia_amnigena_S37_bc37__testmultiplegenomes.RAST.CDS.6838